Alpha-ribazole biosynthesis in Nocardioides marmotae

Class: Nucleoside biosynthesis. Proteins placed by automatic annotation (unreviewed entries).

Sub-pathway: alpha-ribazole from 5,6-dimethylbenzimidazole
Step 1 of 2: nicotinate-nucleotide--dimethylbenzimidazole phosphoribosyltransferase (EC 2.4.2.21). Genes: cobT (GGQ22_15350, A0A6I3JEE4)
  5,6-dimethylbenzimidazole + nicotinate beta-D-ribonucleotide = alpha-ribazole 5'-phosphate + nicotinate + H(+) [RHEA:11196]
